Neuroactive ligand signaling - Panicum hallii (Hall's panicgrass)
KEGG pathway phai04082
Organism: Panicum hallii (Hall's panicgrass) (Eukaryotes > Plants > Monocots > Grass family)
Genes are placed on KEGG's reference pathway by orthology. The organism may not use every step.
Class: Environmental Information Processing > Signaling molecules and interaction

Neuroactive ligand signaling is a process where receptors and ligands on the cell membrane initiate intracellular signaling pathways. It plays a crucial role in the development of various brain disorders.

Interactions and regulation (reference wiring, genes placed by orthology)
Key: -> activation, -| inhibition, => induced expression, =| repressed expression, --- binding, -+- dissociation, ..> indirect effect, -/- lost interaction, ... state change.
4-Aminobutanoate is linked to 112887786 [SLC32A] group (112887786 [SLC32A], 112889359 [SLC32A], 112890554 [SLC32A], 112890697 [SLC32A], 112891971 [SLC32A], 112893390 [SLC32A], 112894168 [SLC32A], 112900263 [SLC32A], 112900648 [SLC32A], 112900729 [SLC32A], 112901325 [SLC32A], 112901638 [SLC32A], 112902269 [SLC32A]) (relation type not given)
Glycine is linked to 112887786 [SLC32A] group (relation type not given)

Genes
112876354: guanine nucleotide-binding protein subunit beta [K04536]
112887786: amino acid transporter AVT1C-like [K15015]
112889359: amino acid transporter AVT1C-like [K15015]
112890554: amino acid transporter AVT1I-like [K15015]
112890697: amino acid transporter AVT1I-like [K15015]
112891971: amino acid transporter AVT1I-like [K15015]
112893390: amino acid transporter AVT1A-like [K15015]
112894168: amino acid transporter AVT1I-like [K15015]
112900263: amino acid transporter AVT1I-like [K15015]
112900648: amino acid transporter AVT1I-like [K15015]
112900729: amino acid transporter AVT1J-like [K15015]
112901325: amino acid transporter AVT1A-like [K15015]
112901638: amino acid transporter AVT1B-like isoform X1 [K15015]
112902269: amino acid transporter AVT1C-like [K15015]
